Pathway: Chlorocyclohexane and chlorobenzene degradation - Leucobacter tenebrionis
KEGG pathway ltn00361
Organism: Leucobacter tenebrionis (Prokaryotes > Bacteria > Actinomycetota > Leucobacter)
Genes are placed on KEGG's reference pathway by orthology. The organism may not use every step.
Class: Metabolism > Xenobiotics biodegradation and metabolism

## Reactions
* Chloroacetic acid => Glycolate. Chloroacetic acid + H2O <=> Glycolate + Hydrochloric acid (R05287, EC 3.8.1.2). Catalysed by 2-haloacid dehalogenase: KVY00_08785, KVY00_08795.
* 4-Chlorocatechol => 5-Chloro-2-hydroxymuconic semialdehyde. 4-Chlorocatechol + Oxygen <=> 5-Chloro-2-hydroxymuconic semialdehyde (R05406, EC 1.13.11.2). Catalysed by catechol 2,3-dioxygenase: KVY00_08190.
